Organism: Methylococcus geothermalis. Proteins placed by automatic annotation (unreviewed entries).

Sub-pathway: protein N(6)-(lipoyl)lysine from octanoyl-[acyl-carrier-protein]
Step 1 of 2: lipoyl(octanoyl) transferase (EC 2.3.1.181). Genes: lipB (GNH96_02870, A0A858Q5C8)
  octanoyl-[ACP] + L-lysyl-[protein] = N(6)-octanoyl-L-lysyl-[protein] + holo-[ACP] + H(+) [RHEA:17665]
Step 2 of 2: lipoyl synthase (EC 2.8.1.8). Genes: lipA (GNH96_02875, A0A858Q5J9)
  [[Fe-S] cluster scaffold protein carrying a second [4Fe-4S](2+) cluster] + N(6)-octanoyl-L-lysyl-[protein] + 2 oxidized [2Fe-2S]-[ferredoxin] + 2 S-adenosyl-L-methionine + 4 H(+) = [[Fe-S] cluster scaffold protein] + N(6)-[(R)-dihydrolipoyl]-L-lysyl-[protein] + 4 Fe(3+) + 2 hydrogen sulfide + 2 5'-deoxyadenosine + 2 L-methionine + 2 reduced [2Fe-2S]-[ferredoxin] [RHEA:16585]

Pathway: protein lipoylation via endogenous pathway (protein modification) in Methylococcus geothermalis.
